Gut microbiome atlas model msp_1421: Arginine and proline metabolism
Organism: unclassified Holdemanella (metagenomic species pangenome msp_1421)
16 reactions.
The model file names no subsystems; reactions are grouped by the subsystem or pathway that their identifiers have in BiGG, VMH, KEGG or MetaCyc, so a group may be only a fragment of its pathway.

1. L-Proline:NAD+ 5-oxidoreductase (rxn00929), EC 1.5.1.2
   NAD + L-Proline <-> NADH + H+ + 1-Pyrroline-5-carboxylate  (cytosol)

2. L-Proline:NADP+ 5-oxidoreductase (rxn00931), EC 1.5.1.2
   NADP + L-Proline <-> NADPH + H+ + 1-Pyrroline-5-carboxylate  (cytosol)

3. Creatinine amidohydrolase (rxn01374), EC 3.5.2.10
   H2O + Creatinine -> Creatine  (cytosol)

4. N2-Acetyl-L-ornithine:2-oxoglutarate aminotransferase (rxn01637), EC 2.6.1.11
   2-Oxoglutarate + N-Acetylornithine <-> L-Glutamate + 2-Acetamido-5-oxopentanoate  (cytosol)

5. putrescine:2-oxoglutarate aminotransferase (rxn00856), EC 2.6.1.29, 2.6.1.82
   2-Oxoglutarate + Putrescine <-> L-Glutamate + 4-Aminobutanal  (cytosol)

6. N2-Acetyl-L-ornithine:L-glutamate N-acetyltransferase (rxn01636), EC 2.3.1.35
   L-Glutamate + N-Acetylornithine <-> Ornithine + N-Acetyl-L-glutamate  (cytosol)

7. L-Ornithine carboxy-lyase (rxn00470), EC 4.1.1.17
   Ornithine + H+ -> CO2 + Putrescine  (cytosol)

8. Carbamoyl-phosphate:L-ornithine carbamoyltransferase (rxn01019), EC 2.1.3.3
   Ornithine + Carbamoylphosphate -> Phosphate + 2 H+ + Citrulline  (cytosol)

9. ATP:N-acetyl-L-glutamate 5-phosphotransferase (rxn01917), EC 2.7.2.8
   ATP + H+ + N-Acetyl-L-glutamate <-> ADP + n-acetylglutamyl-phosphate  (cytosol)

10. N-Acetyl-L-glutamate-5-semialdehyde:NADP+ 5-oxidoreductase (rxn02465), EC 1.2.1.38
   NADP + Phosphate + 2-Acetamido-5-oxopentanoate <-> NADPH + n-acetylglutamyl-phosphate  (cytosol)

11. 4-Aminobutyraldehyde:NAD+ oxidoreductase (rxn01459), EC 1.2.1.3
   H2O + NADP + 4-Aminobutanal -> NADPH + 2 H+ + GABA  (cytosol)

12. 4-aminobutanal:NAD+ 1-oxidoreductase (rxn01851), EC 1.2.1.19, 1.2.1.3
   H2O + NAD + 4-Aminobutanal -> NADH + 2 H+ + GABA  (cytosol)

13. trans-4-Hydroxy-L-proline:NAD+ 5-oxidoreductase (rxn02356), EC 1.5.1.2, 1.5.1.12
   NAD + trans-4-Hydroxy-L-proline <-> NADH + H+ + 3-Hydroxy-L-1-pyrroline-5-carboxylate  (cytosol)

14. trans-4-Hydroxy-L-proline:NADP+ 5-oxidoreductase (rxn02358), EC 1.5.1.2, 1.5.1.12
   NADP + trans-4-Hydroxy-L-proline <-> NADPH + H+ + 3-Hydroxy-L-1-pyrroline-5-carboxylate  (cytosol)

15. N4-Acetylaminobutanal:NAD+ oxidoreductase (rxn03423), EC 1.2.1.3
   H2O + NAD + N4-Acetylaminobutanal -> NADH + 2 H+ + 4-Acetamidobutanoate  (cytosol)

16. D-Aspartate:2-oxoglutarate aminotransferase (rxn03426), EC 2.6.1.21
   D-Aspartate + 4-Hydroxy-2-oxoglutarate <-> Oxaloacetate + 4-Hydroxy-L-glutamate  (cytosol)